CTP biosynthesis via de novo pathway in [Clostridium] innocuum 2959

Class: Pyrimidine metabolism. Proteins placed by automatic annotation (unreviewed entries).

Sub-pathway: UDP from UMP (UMPK route)
Step 1 of 1: UMP kinase (EC 2.7.4.22). Genes: pyrH (HMPREF1094_03276, N9WPR2)
  UMP + ATP = UDP + ADP [RHEA:24400]

Sub-pathway: CTP from UDP
Step 2 of 2: CTP synthase (glutamine hydrolyzing) (EC 6.3.4.2). Genes: pyrG (HMPREF1094_03388, N9V520)
  UTP + L-glutamine + ATP + H2O = CTP + L-glutamate + ADP + phosphate + 2 H(+) [RHEA:26426]
  UTP + NH4(+) + ATP = CTP + ADP + phosphate + 2 H(+) [RHEA:16597]
  L-glutamine + H2O = L-glutamate + NH4(+) [RHEA:15889]
